Organism: Nocardia brasiliensis ATCC 700358. Proteins placed by automatic annotation (unreviewed entries).

Member: glutamate--cysteine ligase (EC 6.3.2.2). Genes: egtA (O3I_037005, K0EZF9)
  L-cysteine + L-glutamate + ATP = gamma-L-glutamyl-L-cysteine + ADP + phosphate + H(+) [RHEA:13285]
Member: L-histidine N(alpha)-methyltransferase (EC 2.1.1.44). Genes: egtD (O3I_036990, K0F7L0)
  L-histidine + 3 S-adenosyl-L-methionine = hercynine + 3 S-adenosyl-L-homocysteine + 3 H(+) [RHEA:38471]
Member: gamma-glutamyl hercynylcysteine S-oxide synthase (EC 1.14.99.50). Genes: egtB (O3I_037000, K0F6L8)
  gamma-L-glutamyl-L-cysteine + hercynine + O2 = gamma-L-glutamyl-hercynylcysteine S-oxide + H2O [RHEA:42672]
Member: gamma-glutamyl hercynylcysteine S-oxide hydrolase (EC 3.5.1.118). Genes: egtC (O3I_036995, K0FCQ6)
  gamma-L-glutamyl-hercynylcysteine S-oxide + H2O = S-(hercyn-2-yl)-L-cysteine S-oxide + L-glutamate [RHEA:42684]
Member: hercynylcysteine S-oxide lyase (EC 4.4.1.36). Genes: egtE (O3I_037010, K0F6Q2)
  S-(hercyn-2-yl)-L-cysteine S-oxide + AH2 + H(+) = ergothioneine + pyruvate + A + NH4(+) [RHEA:42688]

Pathway: ergothioneine biosynthesis (amino-acid biosynthesis) in Nocardia brasiliensis ATCC 700358.
